Mesomycoplasma moatsii MK 405

Carbohydrate-active enzymes of this genome, by CAZy family (locus or protein name [GenBank protein]).
Taxonomy ID: 171287
Lineage: cellular organisms; Bacteria; Bacillati; Mycoplasmatota; Mycoplasmoidales; Metamycoplasmataceae; Mesomycoplasma
Glycoside Hydrolases (GH) in 3 proteins; GlycosylTransferases (GT) in 12 proteins

GH1
  ACJA28_02475 [XKS42786.1]
GH13
  ACJA28_01715 [XKS43296.1]
GH170
  ACJA28_00255 [XKS43021.1]
GT2
  ACJA28_01280 [XKS43211.1]
  ACJA28_00265 [XKS43023.1]
  ACJA28_00300 [XKS43030.1]
  ACJA28_00295 [XKS43029.1]
  ACJA28_02955 (fragment) [XKS42879.1]
  ACJA28_00485 [XKS43062.1]
  ACJA28_02090 [XKS42717.1]
GT4
  ACJA28_02960 [XKS42880.1]
GTnc
  ACJA28_03270 [XKS42938.1]
  ACJA28_00290 [XKS43028.1]
  ACJA28_02965 [XKS42881.1]
  ACJA28_02750 [XKS42839.1]